# Peptidoglycan biosynthesis - Candidatus Puniceispirillum marinum
KEGG pathway apb00550
Organism: Candidatus Puniceispirillum marinum (Prokaryotes > Bacteria > Alphaproteobacteria > Puniceispirillum)
The steps and any description are KEGG's general ones. This genome's genes are matched to them by orthology.
Only part of this genome's gene assignments is listed here.
Class: Metabolism > Glycan biosynthesis and metabolism

[Reactions]
  UDP-N-acetyl-alpha-D-glucosamine => UDP-N-acetyl-3-(1-carboxyvinyl)-D-glucosamine. Phosphoenolpyruvate + UDP-N-acetyl-alpha-D-glucosamine <=> UDP-N-acetyl-3-(1-carboxyvinyl)-D-glucosamine + Orthophosphate (R00660, EC 2.5.1.7). Catalysed by UDP-N-acetylglucosamine 1-carboxyvinyltransferase: SAR116_1321.
  UDP-N-acetyl-3-(1-carboxyvinyl)-D-glucosamine => UDP-N-acetylmuramate. UDP-N-acetylmuramate + NAD+ <=> UDP-N-acetyl-3-(1-carboxyvinyl)-D-glucosamine + NADH + H+ (R03191, EC 1.3.1.98). Catalysed by UDP-N-acetylmuramate dehydrogenase: SAR116_2332.
  UDP-N-acetylmuramate => UDP-N-acetylmuramoyl-L-alanine. ATP + UDP-N-acetylmuramate + L-Alanine <=> ADP + Orthophosphate + UDP-N-acetylmuramoyl-L-alanine (R03193, EC 6.3.2.8). Catalysed by UDP-N-acetylmuramate--alanine ligase: SAR116_2333.
  UDP-N-acetylmuramoyl-L-alanine => UDP-N-acetylmuramoyl-L-alanyl-D-glutamate. ATP + UDP-N-acetylmuramoyl-L-alanine + D-Glutamate <=> ADP + Orthophosphate + UDP-N-acetylmuramoyl-L-alanyl-D-glutamate (R02783, EC 6.3.2.9). Catalysed by UDP-N-acetylmuramoylalanine--D-glutamate ligase: SAR116_2336.
  UDP-N-acetylmuramoyl-L-alanyl-gamma-D-glutamyl-L-lysine + D-Alanyl-D-alanine => UDPMurNAc(oyl-L-Ala-D-gamma-Glu-L-Lys-D-Ala-D-Ala). ATP + UDP-N-acetylmuramoyl-L-alanyl-gamma-D-glutamyl-L-lysine + D-Alanyl-D-alanine <=> ADP + Orthophosphate + UDPMurNAc(oyl-L-Ala-D-gamma-Glu-L-Lys-D-Ala-D-Ala) (R04573, EC 6.3.2.10). Catalysed by UDP-N-acetylmuramoyl-tripeptide--D-alanyl-D-alanine ligase: SAR116_2338.
  UDPMurNAc(oyl-L-Ala-D-gamma-Glu-L-Lys-D-Ala-D-Ala) + di-trans,poly-cis-Undecaprenyl phosphate => MurAc(oyl-L-Ala-D-gamma-Glu-L-Lys-D-Ala-D-Ala)-diphospho-undecaprenol. UDPMurNAc(oyl-L-Ala-D-gamma-Glu-L-Lys-D-Ala-D-Ala) + di-trans,poly-cis-Undecaprenyl phosphate <=> UMP + MurAc(oyl-L-Ala-D-gamma-Glu-L-Lys-D-Ala-D-Ala)-diphospho-undecaprenol (R05629, EC 2.7.8.13). Catalysed by phospho-N-acetylmuramoyl-pentapeptide-transferase: SAR116_2337.
  MurAc(oyl-L-Ala-D-gamma-Glu-L-Lys-D-Ala-D-Ala)-diphospho-undecaprenol => Undecaprenyl-diphospho-N-acetylmuramoyl-(N-acetylglucosamine)-L-alanyl-gamma-D-glutamyl-L-lysyl-D-alanyl-D-alanine. MurAc(oyl-L-Ala-D-gamma-Glu-L-Lys-D-Ala-D-Ala)-diphospho-undecaprenol + UDP-N-acetyl-alpha-D-glucosamine <=> Undecaprenyl-diphospho-N-acetylmuramoyl-(N-acetylglucosamine)-L-alanyl-gamma-D-glutamyl-L-lysyl-D-alanyl-D-alanine + UDP (R05662, EC 2.4.1.227). Catalysed by UDP-N-acetylglucosamine--N-acetylmuramyl-(pentapeptide) pyrophosphoryl-undecaprenol N-acetylglucosamine transferase: SAR116_2334.
  UDP-N-acetylmuramoyl-L-alanyl-D-glutamate => UDP-N-acetylmuramoyl-L-alanyl-gamma-D-glutamyl-meso-2,6-diaminopimelate. ATP + UDP-N-acetylmuramoyl-L-alanyl-D-glutamate + meso-2,6-Diaminoheptanedioate <=> ADP + Orthophosphate + UDP-N-acetylmuramoyl-L-alanyl-gamma-D-glutamyl-meso-2,6-diaminopimelate (R02788, EC 6.3.2.13). Catalysed by UDP-N-acetylmuramoyl-L-alanyl-D-glutamate--2,6-diaminopimelate ligase: SAR116_2339.
  UDP-N-acetylmuramoyl-L-alanyl-gamma-D-glutamyl-meso-2,6-diaminopimelate + D-Alanyl-D-alanine => UDP-N-acetylmuramoyl-L-alanyl-D-glutamyl-6-carboxy-L-lysyl-D-alanyl-D-alanine. ATP + UDP-N-acetylmuramoyl-L-alanyl-gamma-D-glutamyl-meso-2,6-diaminopimelate + D-Alanyl-D-alanine <=> ADP + Orthophosphate + UDP-N-acetylmuramoyl-L-alanyl-D-glutamyl-6-carboxy-L-lysyl-D-alanyl-D-alanine (R04617, EC 6.3.2.10). Catalysed by UDP-N-acetylmuramoyl-tripeptide--D-alanyl-D-alanine ligase: SAR116_2338.
  UDP-N-acetylmuramoyl-L-alanyl-D-glutamyl-6-carboxy-L-lysyl-D-alanyl-D-alanine + di-trans,poly-cis-Undecaprenyl phosphate => Undecaprenyl-diphospho-N-acetylmuramoyl-L-alanyl-D-glutamyl-meso-2,6-diaminopimeloyl-D-alanyl-D-alanine. UDP-N-acetylmuramoyl-L-alanyl-D-glutamyl-6-carboxy-L-lysyl-D-alanyl-D-alanine + di-trans,poly-cis-Undecaprenyl phosphate <=> UMP + Undecaprenyl-diphospho-N-acetylmuramoyl-L-alanyl-D-glutamyl-meso-2,6-diaminopimeloyl-D-alanyl-D-alanine (R05630, EC 2.7.8.13). Catalysed by phospho-N-acetylmuramoyl-pentapeptide-transferase: SAR116_2337.
  Undecaprenyl-diphospho-N-acetylmuramoyl-L-alanyl-D-glutamyl-meso-2,6-diaminopimeloyl-D-alanyl-D-alanine => Undecaprenyl-diphospho-N-acetylmuramoyl-(N-acetylglucosamine)-L-alanyl-D-glutamyl-meso-2,6-diaminopimeloyl-D-alanyl-D-alanine. Undecaprenyl-diphospho-N-acetylmuramoyl-L-alanyl-D-glutamyl-meso-2,6-diaminopimeloyl-D-alanyl-D-alanine + UDP-N-acetyl-alpha-D-glucosamine <=> Undecaprenyl-diphospho-N-acetylmuramoyl-(N-acetylglucosamine)-L-alanyl-D-glutamyl-meso-2,6-diaminopimeloyl-D-alanyl-D-alanine + UDP (R05032, EC 2.4.1.227). Catalysed by UDP-N-acetylglucosamine--N-acetylmuramyl-(pentapeptide) pyrophosphoryl-undecaprenol N-acetylglucosamine transferase: SAR116_2334.
  UDP-N-acetyl-3-(1-carboxyvinyl)-D-glucosamine => UDP-N-acetylmuramate. UDP-N-acetylmuramate + NADP+ <=> UDP-N-acetyl-3-(1-carboxyvinyl)-D-glucosamine + NADPH + H+ (R03192, EC 1.3.1.98). Catalysed by UDP-N-acetylmuramate dehydrogenase: SAR116_2332.
  D-Alanine <=> D-Alanyl-D-alanine. ATP + 2 D-Alanine <=> ADP + Orthophosphate + D-Alanyl-D-alanine (R01150, EC 6.3.2.4). Catalysed by D-alanine-D-alanine ligase: SAR116_1216, SAR116_2331.
  trans,trans-Farnesyl diphosphate => di-trans,poly-cis-Undecaprenyl diphosphate. trans,trans-Farnesyl diphosphate + 8 Isopentenyl diphosphate <=> di-trans,poly-cis-Undecaprenyl diphosphate + 8 Diphosphate (R06447, EC 2.5.1.31). Catalysed by undecaprenyl diphosphate synthase: SAR116_0515.
  di-trans,poly-cis-Undecaprenyl diphosphate => di-trans,poly-cis-Undecaprenyl phosphate. di-trans,poly-cis-Undecaprenyl diphosphate + H2O <=> di-trans,poly-cis-Undecaprenyl phosphate + Orthophosphate (R05627, EC 3.6.1.27). Catalysed by undecaprenyl-diphosphatase: SAR116_1242.

[Other genes on the map]
  SAR116_2340: Cell division protein FtsI/penicillin-binding protein 2 [K03587; EC 3.4.16.4]
  SAR116_1031: Membrane carboxypeptidase/penicillin-binding protein [K05366; EC 2.4.99.28, 3.4.16.4]
  SAR116_0707: Peptidoglycan glycosyltransferase [K05515; EC 3.4.16.4]
  SAR116_0355: D-alanyl-D-alanine carboxypeptidase [K07258; EC 3.4.16.4]
